One subsystem of 2509433.3 (emmamglass/ProbioticsAndWomensHealth), a genome-scale metabolic model of Senegalimassilia faecalis: 11 reactions and 19 genes.
The model file names no subsystems; reactions are grouped by the subsystem or pathway that their identifiers have in BiGG, VMH, KEGG or MetaCyc, so a group may be only a fragment of its pathway.
Gene identifiers with a prefix, such as bsy:I653_04775, appear to be sequence matches in KEGG and can belong to other species.

1. 2-Aminoadipic Aminotransferase, EC 2.6.1.39
   2-Oxoglutarate + L-2-Aminoadipate <=> 2-Oxoadipate + L-Glutamate  (cytosol)
   Genes: bsy:I653_04775 or sti:Sthe_2225 or pft:JBW_04222 or plab:C6361_16920 or pasa:BAOM_4979 or abac:LuPra_01103 or mas:Mahau_2250

2. N-Succinyl-L-2,6-Diaminoheptanedioate:2-Oxoglutarate Amino-Transferase, EC 2.6.1.17
   2-Oxoglutarate + N-Succinyl-L-2,6-diaminopimelate <=> N-Succinyl-L-2-amino-6-oxopimelate + L-Glutamate  (cytosol)
   Genes: eyy:EGYY_08810

3. Succinyl-Coa:2,3,4,5-Tetrahydropyridine-2,6-Dicarboxylate N-Succinyltransferase, EC 2.3.1.117
   H2O + Succinyl-CoA + tetrahydrodipicolinate <=> N-Succinyl-L-2-amino-6-oxopimelate + CoA  (cytosol)

4. N-Succinyl-LL-2,6-diaminoheptanedioate amidohydrolase, EC 3.5.1.18
   N-Succinyl-L-2,6-diaminopimelate + H2O <=> Succinate + LL-2,6-Diaminopimelate  (cytosol)
   Genes: eyy:EGYY_01560

5. DAPE, EC 5.1.1.7
   LL-2,6-Diaminopimelate <=> meso-2,6-Diaminopimelate  (cytosol)
   Genes: ddt:AAY81_05735

6. DAP-decarboxylase, EC 4.1.1.20
   meso-2,6-Diaminopimelate + H+ => L-Lysine + CO2  (cytosol)
   Genes: eyy:EGYY_24160

7. Udp-N-Acetylmuramoyl-L-Alanyl-D-Glutamate:(L)-Meso-2,6-Diaminoheptanedioate Gamma-Ligase (Adp-Forming), EC 6.3.2.13
   UDP-N-acetylmuramoyl-L-alanyl-D-glutamate + ATP + meso-2,6-Diaminopimelate => UDP-N-acetylmuramoyl-L-alanyl-D-gamma-glutamyl-meso-2-6-diaminopimelate + ADP + Phosphate + H+  (cytosol)
   Genes: ele:Elen_2100 or smur:BWP33_05770

8. UDP-N-acetylmuramoyl-L-alanyl-D-glutamyl-meso-2,6-diaminopimeloyl-D-alanyl-D-alanine synthetase, EC 6.3.2.10, 6.3.2.15
   ATP + Ala-Ala + UDP-N-acetylmuramoyl-L-alanyl-D-gamma-glutamyl-meso-2-6-diaminopimelate <=> ADP + Phosphate + H+ + UDP-N-acetylmuramoyl-L-alanyl-D-glutamyl-6-carboxy-L-lysyl-D-alanyl- D-alanine  (cytosol)
   Genes: net:Neut_0907 or halk:CUU95_12670 or hmo:HM1_1592 or ele:Elen_2099

9. Ll-Dap Aminotransferase, EC 2.6.1.83
   2-Oxoglutarate + LL-2,6-Diaminopimelate => H2O + L-Glutamate + H+ + tetrahydrodipicolinate  (cytosol)
   Genes: cbac:JI75_00665

10. (S)-2,3,4,5-tetrahydropyridine-2,6-dicarboxylate:NAD(P)+ oxidoreductase, EC 1.3.1.26
   tetrahydrodipicolinate + NAD <=> Dihydrodipicolinate + NADH + H+  (cytosol)
   Genes: eyy:EGYY_14220

11. (S)-2,3,4,5-tetrahydropyridine-2,6-dicarboxylate:NAD(P)+ oxidoreductase, EC 1.3.1.26
   NADP + tetrahydrodipicolinate <=> NADPH + H+ + Dihydrodipicolinate  (cytosol)
   Genes: eyy:EGYY_14220

Genes: bsy:I653_04775, sti:Sthe_2225, pft:JBW_04222, plab:C6361_16920, pasa:BAOM_4979, abac:LuPra_01103, mas:Mahau_2250, eyy:EGYY_24160, ele:Elen_2100, smur:BWP33_05770, net:Neut_0907, halk:CUU95_12670, hmo:HM1_1592, ele:Elen_2099, eyy:EGYY_14220, ddt:AAY81_05735, eyy:EGYY_01560, cbac:JI75_00665, eyy:EGYY_08810

Subsystem: Lysine biosynthesis